Organism: Elsinoe australis. Proteins placed by automatic annotation (unreviewed entries).

Sub-pathway: (R)-mevalonate from acetyl-CoA
Step 3 of 3: hydroxymethylglutaryl-CoA reductase (NADPH) (EC 1.1.1.34). Genes: B9Z65_8307 (A0A2P7YDE1), B9Z65_439 (A0A2P8AIL2)
  (R)-mevalonate + 2 NADP(+) + CoA = (3S)-3-hydroxy-3-methylglutaryl-CoA + 2 NADPH + 2 H(+) [RHEA:15989]

Pathway: (R)-mevalonate biosynthesis (metabolic intermediate biosynthesis) in Elsinoe australis.
